One subsystem of EMBL GEMs Sphingomonas astaxanthinifaciens DSM 22298, a genome-scale metabolic model of Sphingomonas astaxanthinifaciens DSM 22298: 5 reactions and 3 genes.
The model file names no subsystems; reactions are grouped by the subsystem or pathway that their identifiers have in BiGG, VMH, KEGG or MetaCyc, so a group may be only a fragment of its pathway.

1. Agmatine deaminase, EC 3.5.3.12
   Agmatine + H2O → H+ + Ammonium + N-Carbamoylputrescine  (cytosol)
   Genes: WP_029940966.1

2. N-carbamoylputrescine amidohydrolase
   2 H+ + 2 H2O + N-Carbamoylputrescine → Bicarbonate + Ammonium + Putrescine  (cytosol)

3. GLYCL 2, EC 2.1.2.10
   CO2 + 5,10-Methylenetetrahydrofolate + NADH + Ammonium → Glycine + NAD+ + 5,6,7,8-Tetrahydrofolate  (cytosol)
   Genes: WP_037504395.1

4. Carboxylic acid dissociation
   CO2 + H2O ⇌ Carbonic acid  (cytosol)
   Genes: WP_029940770.1

5. Nitrite Reductase (Menaquinole-8, periplasm)
   3 Menaquinol 8 [cytosol] + 2 H+ [periplasm] + Nitrite [periplasm] → 3 Menaquinone 8 [cytosol] + 2 H2O [periplasm] + Ammonium [periplasm]

Subsystem: Nitrogen metabolism